TCA cycle in Mycobacterium chelonae CCUG 47445
Subsystem of EMBL GEMs Mycobacterium chelonae CCUG 47445, a genome-scale metabolic model of Mycobacterium chelonae CCUG 47445. It holds 4 reactions and 6 genes.
The model file names no subsystems; reactions are grouped by the subsystem or pathway that their identifiers have in BiGG, VMH, KEGG or MetaCyc, so a group may be only a fragment of its pathway.

reaction | equation | compartment | EC | gene rule | PMID
2-oxoglutarate synthase (rev) | 2-Oxoglutarate + CoA + H+ + Oxidized ferredoxin => CO2 + Succinyl-CoA + Reduced ferredoxin | cytosol | 1.2.7.3 | - | -
Pyruvate carboxylase | ATP + Bicarbonate + Pyruvate => ADP + H+ + Oxaloacetate + Phosphate | cytosol | 6.4.1.1 | BB28_RS17755 [WP_005056341_1] or WP_046254047.1 or BB28_RS16145 [WP_046254226_1] | -
Pyruvate dehydrogenase (dihydrolipoamide dehydrogenase) reversible | NAD+ + Dihydrolipoamide => H+ + NADH + Lipoamide | cytosol | 1.8.1.4 | BB28_RS14840 [WP_046254054_1] or BB28_RS20450 [WP_046254824_1] or lpdA [WP_046256037_1] | -
Oxoglutarate dehydrogenase (lipoamide) | 2-Oxoglutarate + H+ + Lipoamide <=> CO2 + S Succinyldihydrolipoamide | cytosol | 1.2.4.2 | - | -